Organism: Solanum lycopersicum
Source: MapMan bin assignment (MapMan store resource 539)

Genes assigned to this bin (2):
- LOC101254650 (uncharacterized LOC101254650)
- Solyc09g007060

MapMan bin: External stimuli response > gravity > sensing and signalling > ubiquitin protein ligase (SGR9)
Identifier: 26.3.1.1
Parent bin: External stimuli response > gravity > sensing and signalling
